# Non-homologous end-joining - Rhodomicrobium lacus
KEGG pathway rlac03450
Organism: Rhodomicrobium lacus (Prokaryotes > Bacteria > Alphaproteobacteria > Rhodomicrobium)
The steps and any description are KEGG's general ones. This genome's genes are matched to them by orthology.
Only part of this genome's gene assignments is listed here.
Class: Genetic Information Processing > Replication and repair

Genes:
* ligD (QMO75_05810): DNA ligase D [K01971; EC 6.5.1.1]
